MapMan bin: Nucleotide metabolism > purines > GMP biosynthesis > IMP dehydrogenase (IMPDH)
Species: Setaria viridis
Database: MapMan bin assignment (PLAZA 5.0)
Identifier: 6.1.2.2
Parent bin: Nucleotide metabolism > purines > GMP biosynthesis

Genes assigned to this bin (2):
- LOC117839284 (inosine-5'-monophosphate dehydrogenase)
- LOC117843214 (inosine-5'-monophosphate dehydrogenase)
